Organism: Hanseniaspora uvarum. Proteins placed by automatic annotation (unreviewed entries).

Member: UDP-N-acetylglucosamine--dolichyl-phosphate N-acetylglucosaminephosphotransferase (EC 2.7.8.15). Genes: AWRI3580_g2086 (A0A1E5RPD0)
  a di-trans,poly-cis-dolichyl phosphate + UDP-N-acetyl-alpha-D-glucosamine = an N-acetyl-alpha-D-glucosaminyl-diphospho-di-trans,poly-cis-dolichol + UMP [RHEA:13289]
Member: chitobiosyldiphosphodolichol beta-mannosyltransferase (EC 2.4.1.142). Genes: AWRI3580_g3392 (A0A1E5RD00)
  an N,N'-diacetylchitobiosyl-diphospho-di-trans,poly-cis-dolichol + GDP-alpha-D-mannose = a beta-D-Man-(1->4)-beta-D-GlcNAc-(1->4)-alpha-D-GlcNAc-diphospho-di-trans,poly-cis-dolichol + GDP + H(+) [RHEA:13865]
Member: dolichyl-phosphate-mannose--protein mannosyltransferase (EC 2.4.1.109). Genes: AWRI3580_g892 (A0A1E5RZ18), AWRI3580_g207 (A0A1E5S0V5)
  a di-trans,poly-cis-dolichyl beta-D-mannosyl phosphate + L-seryl-[protein] = 3-O-(alpha-D-mannosyl)-L-seryl-[protein] + a di-trans,poly-cis-dolichyl phosphate + H(+) [RHEA:17377]
  a di-trans,poly-cis-dolichyl beta-D-mannosyl phosphate + L-threonyl-[protein] = 3-O-(alpha-D-mannosyl)-L-threonyl-[protein] + a di-trans,poly-cis-dolichyl phosphate + H(+) [RHEA:53396]
Member: dolichyl-phosphate beta-D-mannosyltransferase (EC 2.4.1.83). Genes: AWRI3580_g4026 (A0A1E5R088)
  a di-trans,poly-cis-dolichyl phosphate + GDP-alpha-D-mannose = a di-trans,poly-cis-dolichyl beta-D-mannosyl phosphate + GDP [RHEA:21184]
Member: dolichyl-diphosphooligosaccharide--protein glycotransferase (EC 2.4.99.18). Genes: AWRI3580_g1466 (A0A1E5RUC4)
  a di-trans,poly-cis-dolichyl diphosphooligosaccharide + L-asparaginyl-[protein] = N(4)-(oligosaccharide-(1->4)-N-acetyl-beta-D-glucosaminyl-(1->4)-N-acetyl-beta-D-glucosaminyl)-L-asparaginyl-[protein] + a di-trans,poly-cis-dolichyl diphosphate + H(+) [RHEA:22980]
Member: GDP-Man:Man2GlcNAc2-PP-dolichol alpha-1,6-mannosyltransferase (EC 2.4.1.257); GDP-Man:Man1GlcNAc2-PP-dolichol alpha-1,3-mannosyltransferase (EC 2.4.1.132). Genes: AWRI3580_g2167 (A0A1E5RQG7)
  an alpha-D-Man-(1->3)-beta-D-Man-(1->4)-beta-D-GlcNAc-(1->4)-alpha-D-GlcNAc-diphospho-di-trans,poly-cis-dolichol + GDP-alpha-D-mannose = an alpha-D-Man-(1->3)-[alpha-D-Man-(1->6)]-beta-D-Man-(1->4)-beta-D-GlcNAc-(1->4)-alpha-D-GlcNAc-diphospho-di-trans,poly-cis-dolichol + GDP + H(+) [RHEA:29519]
  a beta-D-Man-(1->4)-beta-D-GlcNAc-(1->4)-alpha-D-GlcNAc-diphospho-di-trans,poly-cis-dolichol + GDP-alpha-D-mannose = an alpha-D-Man-(1->3)-beta-D-Man-(1->4)-beta-D-GlcNAc-(1->4)-alpha-D-GlcNAc-diphospho-di-trans,poly-cis-dolichol + GDP + H(+) [RHEA:29515]
Member: GDP-Man:Man3GlcNAc2-PP-dolichol alpha-1,2-mannosyltransferase (EC 2.4.1.131). Genes: AWRI3580_g1815 (A0A1E5RQF2)
  an alpha-D-Man-(1->3)-[alpha-D-Man-(1->6)]-beta-D-Man-(1->4)-beta-D-GlcNAc-(1->4)-alpha-D-GlcNAc-diphospho-di-trans,poly-cis-dolichol + 2 GDP-alpha-D-mannose = an alpha-D-Man-(1->2)-alpha-D-Man-(1->2)-alpha-D-Man-(1->3)-[alpha-D-Man-(1->6)]-beta-D-Man-(1->4)-beta-D-GlcNAc-(1->4)-alpha-D-GlcNAc-diphospho-di-trans,poly-cis-dolichol + 2 GDP + 2 H(+) [RHEA:29523]
Member: dolichyl-P-Man:Man5GlcNAc2-PP-dolichol alpha-1,3-mannosyltransferase (EC 2.4.1.258). Genes: AWRI3580_g2549 (A0A1E5RIG1)
  an alpha-D-Man-(1->2)-alpha-D-Man-(1->2)-alpha-D-Man-(1->3)-[alpha-D-Man-(1->6)]-beta-D-Man-(1->4)-beta-D-GlcNAc-(1->4)-alpha-D-GlcNAc-diphospho-di-trans,poly-cis-dolichol + a di-trans,poly-cis-dolichyl beta-D-mannosyl phosphate = an alpha-D-Man-(1->2)-alpha-D-Man-(1->2)-alpha-D-Man-(1->3)-[alpha-D-Man-(1->3)-alpha-D-Man-(1->6)]-beta-D-Man-(1->4)-beta-D-GlcNAc-(1->4)-alpha-D-GlcNAc-diphospho-di-trans,poly-cis-dolichol + a di-trans,poly-cis-dolichyl phosphate + H(+) [RHEA:29527]
Member: dolichyl-P-Man:Man7GlcNAc2-PP-dolichol alpha-1,6-mannosyltransferase (EC 2.4.1.260). Genes: AWRI3580_g673 (A0A1E5RY13)
  an alpha-D-Man-(1->2)-alpha-D-Man-(1->2)-alpha-D-Man-(1->3)-[alpha-D-Man-(1->2)-alpha-D-Man-(1->3)-alpha-D-Man-(1->6)]-beta-D-Man-(1->4)-beta-D-GlcNAc-(1->4)-alpha-D-GlcNAc-diphospho-di-trans,poly-cis-dolichol + a di-trans,poly-cis-dolichyl beta-D-mannosyl phosphate = an alpha-D-Man-(1->2)-alpha-D-Man-(1->2)-alpha-D-Man-(1->3)-[alpha-D-Man-(1->2)-alpha-D-Man-(1->3)-[alpha-D-Man-(1->6)]-alpha-D-Man-(1->6)]-beta-D-Man-(1->4)-beta-D-GlcNAc-(1->4)-alpha-D-GlcNAc-diphospho-di-trans,poly-cis-dolichol + a di-trans,poly-cis-dolichyl phosphate + H(+) [RHEA:29535]
Member: dolichyl-P-Glc:Glc2Man9GlcNAc2-PP-dolichol alpha-1,2-glucosyltransferase (EC 2.4.1.256). Genes: AWRI3580_g1578 (A0A1E5RP96)
  an alpha-D-Glc-(1->3)-alpha-D-Glc-(1->3)-alpha-D-Man-(1->2)-alpha-D-Man-(1->2)-alpha-D-Man-(1->3)-[alpha-D-Man-(1->2)-alpha-D-Man-(1->3)-[alpha-D-Man-(1->2)-alpha-D-Man-(1->6)]-alpha-D-Man-(1->6)]-beta-D-Man-(1->4)-beta-D-GlcNAc-(1->4)-alpha-D-GlcNAc-diphospho-di-trans,poly-cis-dolichol + a di-trans,poly-cis-dolichyl beta-D-glucosyl phosphate = a alpha-D-Glc-(1->2)-alpha-D-Glc-(1->3)-alpha-D-Glc-(1->3)-alpha-D-Man-(1->2)-alpha-D-Man-(1->2)-alpha-D-Man-(1->3)-[alpha-D-Man-(1->2)-alpha-D-Man-(1->3)-[alpha-D-Man-(1->2)-alpha-D-Man-(1->6)]-alpha-D-Man-(1->6)]-beta-D-Man-(1->4)-beta-D-GlcNAc-(1->4)-alpha-D-GlcNAc-diphospho-di-trans,poly-cis-dolichol + a di-trans,poly-cis-dolichyl phosphate + H(+) [RHEA:29543]
Member: ditrans,polycis-polyprenyl diphosphate synthase [(2E,6E)-farnesyl diphosphate specific] (EC 2.5.1.87). Genes: AWRI3580_g2894 (A0A1E5RJV9)
  n isopentenyl diphosphate + (2E,6E)-farnesyl diphosphate = a di-trans,poly-cis-polyprenyl diphosphate + n diphosphate [RHEA:53008]
Member: dolichyl-phosphate-mannose--protein mannosyltransferase (EC 2.4.1.109). Genes: AWRI3580_g1892 (A0A1E5RPC9), AWRI3580_g1984 (A0A1E5RRE0)
  a di-trans,poly-cis-dolichyl beta-D-mannosyl phosphate + L-threonyl-[protein] = 3-O-(alpha-D-mannosyl)-L-threonyl-[protein] + a di-trans,poly-cis-dolichyl phosphate + H(+) [RHEA:53396]
  a di-trans,poly-cis-dolichyl beta-D-mannosyl phosphate + L-seryl-[protein] = 3-O-(alpha-D-mannosyl)-L-seryl-[protein] + a di-trans,poly-cis-dolichyl phosphate + H(+) [RHEA:17377]
Other members. Genes: AWRI3580_g3828 (A0A1E5R4L2), AWRI3580_g3285 (A0A1E5RE74), AWRI3580_g1729 (A0A1E5RPL9), AWRI3580_g2240 (A0A1E5RR16), AWRI3580_g1764 (A0A1E5RRH6), AWRI3580_g914 (A0A1E5RZ93)

Pathway: protein glycosylation (protein modification) in Hanseniaspora uvarum.
